MapMan bin: Chromatin organisation > DNA methylation > RNA-independent DNA methylation > BAH-PHD-CPL chromatin silencing regulator complex
Species: Lotus japonicus
Database: MapMan bin assignment (MapMan store resource 543)
Identifier: 12.5.2.7
Parent bin: Chromatin organisation > DNA methylation > RNA-independent DNA methylation
Child terms with annotated genes: Chromatin organisation > DNA methylation > RNA-independent DNA methylation > BAH-PHD-CPL chromatin silencing regulator complex > regulatory component (AIPP3) (2); Chromatin organisation > DNA methylation > RNA-independent DNA methylation > BAH-PHD-CPL chromatin silencing regulator complex > regulatory component (AIPP2) (7); Chromatin organisation > DNA methylation > RNA-independent DNA methylation > BAH-PHD-CPL chromatin silencing regulator complex > phosphatase component (CPL) (2)

Chromatin organisation > DNA methylation > RNA-independent DNA methylation > BAH-PHD-CPL chromatin silencing regulator complex > regulatory component (AIPP3) (2):
lotjagi4g1v0425900, lotjagi2g1v0434400

Chromatin organisation > DNA methylation > RNA-independent DNA methylation > BAH-PHD-CPL chromatin silencing regulator complex > regulatory component (AIPP2) (7):
lotjagi1g1v0265300_lc lotjagi2g1v0135600 lotjagi2g1v0414100_lc lotjagi2g1v0414200_lc lotjagi2g1v0451600 lotjagi3g1v0539400 lotjagi5g1v0096000_lc

Chromatin organisation > DNA methylation > RNA-independent DNA methylation > BAH-PHD-CPL chromatin silencing regulator complex > phosphatase component (CPL) (2):
- lotjagi1g1v0439500
- lotjagi4g1v0054200
